DNA replication in Salana multivorans

Class: Genetic information processing. Proteins placed by automatic annotation (unreviewed entries).

Member: ribonucleoside-diphosphate reductase (EC 1.17.4.1). Genes: EDD28_1175 (A0A3N2D9W4), EDD28_1174 (A0A3N2D9W8)
  a 2'-deoxyribonucleoside 5'-diphosphate + [thioredoxin]-disulfide + H2O = a ribonucleoside 5'-diphosphate + [thioredoxin]-dithiol [RHEA:23252]
